DNA replication in Dyadobacter sediminis

Class: Genetic information processing. Proteins placed by automatic annotation (unreviewed entries).

Member: ribonucleoside-diphosphate reductase (EC 1.17.4.1). Genes: FEM55_24155 (A0A5R9K5P3)
  a 2'-deoxyribonucleoside 5'-diphosphate + [thioredoxin]-disulfide + H2O = a ribonucleoside 5'-diphosphate + [thioredoxin]-dithiol [RHEA:23252]
Other members. Genes: FEM55_24250 (A0A5R9K389)
